Organism: Homo sapiens

Components:
1. SAP18 (Histone deacetylase complex subunit SAP18, UniProt O00422)
2. RNPS1 (RNA-binding protein with serine-rich domain 1, UniProt Q15287)
3. SETD2 (Histone-lysine N-methyltransferase SETD2, UniProt Q9BYW2)
4. GPATCH8 (G patch domain-containing protein 8, UniProt Q9UKJ3)
5. ACIN1 (Apoptotic chromatin condensation inducer in the nucleus, UniProt Q9UKV3)

hu.MAP: huMAP3_05722.1
Evidence: machine learning method evidence used in automatic assertion (ECO:0008004)

Complex: Predicted complex ACIN1-GPATCH8-RNPS1-SAP18 and others
Complex Portal accession: CPX-20162